Cysteine and methionine metabolism - Vagococcus lutrae
KEGG pathway vlu00270
Organism: Vagococcus lutrae (Prokaryotes > Bacteria > Bacilli > Vagococcus)
The steps and any description are KEGG's general ones. This genome's genes are matched to them by orthology.
Only part of this genome's gene assignments is listed here.
Class: Metabolism > Amino acid metabolism

Cysteine and methionine are sulfur-containing amino acids. Cysteine is synthesized from serine through different pathways in different organism groups. In bacteria and plants, cysteine is converted from serine (via acetylserine) by transfer of hydrogen sulfide. In animals, methionine-derived homocysteine is used as sulfur source and its condensation product with serine (cystathionine) is converted to cysteine. Cysteine is metabolized to pyruvate in multiple routes. Methionine is an essential amino acid, which animals cannot synthesize. In bacteria and plants, methionine is synthesized from aspartate. S-Adenosylmethionine (SAM), synthesized from methionine and ATP, is a methyl group donor in many important transfer reactions including DNA methylation for regulation of gene expression. SAM may also be used to regenerate methionine in the methionine salvage pathway.

## Cysteine biosynthesis, serine => cysteine (module M00021, complete in this genome)
(1) L-Serine <=> O-Acetyl-L-serine. L-Serine + Acetyl-CoA <=> O-Acetyl-L-serine + CoA (R00586, EC 2.3.1.30). Catalysed by serine O-acetyltransferase: cysE (M2919_07440).
(2) O-Acetyl-L-serine + Hydrogen sulfide => L-Cysteine. O-Acetyl-L-serine + Hydrogen sulfide <=> L-Cysteine + Acetate (R00897, EC 2.5.1.47). Catalysed by cysteine synthase: cysK (M2919_01320).

## Further reactions
- L-Methionine => S-Adenosyl-L-methionine. Orthophosphate + Diphosphate + S-Adenosyl-L-methionine <=> ATP + L-Methionine + H2O (R00177, EC 2.5.1.6). Catalysed by S-adenosylmethionine synthetase: metK (M2919_03830).
- 5'-Methylthioadenosine => 5-Methylthio-D-ribose. 5'-Methylthioadenosine + H2O <=> Adenine + 5-Methylthio-D-ribose (R01401, EC 3.2.2.9). Catalysed by adenosylhomocysteine nucleosidase: M2919_03545.
- 5-Methylthio-D-ribose => S-Methyl-5-thio-D-ribose 1-phosphate. ATP + 5-Methylthio-D-ribose <=> ADP + S-Methyl-5-thio-D-ribose 1-phosphate (R04143, EC 2.7.1.100). Catalysed by 5-methylthioribose kinase: mtnK (M2919_01305).
- S-Adenosyl-L-homocysteine => S-Ribosyl-L-homocysteine. S-Adenosyl-L-homocysteine + H2O <=> S-Ribosyl-L-homocysteine + Adenine (R00194, EC 3.2.2.9). Catalysed by adenosylhomocysteine nucleosidase: M2919_03545.
- 2-Oxobutanoate <=> (S)-2-Aminobutanoate. (S)-2-Aminobutanoate + 2-Oxoglutarate <=> 2-Oxobutanoate + L-Glutamate (R10991, EC 2.6.1.42). Catalysed by branched-chain amino acid aminotransferase: M2919_02475.
- Mercaptopyruvate => 3-Mercaptolactate. 3-Mercaptolactate + NAD+ <=> Mercaptopyruvate + NADH + H+ (R03104, EC 1.1.1.27). Catalysed by L-lactate dehydrogenase: M2919_02030.
- L-Serine => Dehydroalanine. L-Serine <=> Dehydroalanine + H2O (R00590, EC 4.3.1.17). Catalysed by L-serine dehydratase: sdaAB (M2919_03860), sdaAA (M2919_03865).
- O-Phospho-L-serine => L-Cysteine. O-Phospho-L-serine + Hydrogen sulfide <=> L-Cysteine + Orthophosphate (R07274, EC 2.5.1.47). Catalysed by cysteine synthase: cysK.

## Modules complete in this genome
- Cysteine biosynthesis, serine => cysteine (M00021)
